Haecon_GEMv0.0 (haecon-GEM): Protein degradation
Organism: Haemonchus contortus
34 reactions and 4 genes.

reaction | equation | compartment | EC | gene rule | PMID
MAR05259 | albumin + 608 ATP + 1216 H2O => 608 ADP + 63 alanine + 27 arginine + 17 asparagine + 36 aspartate + 35 cysteine + 62 glutamate + 20 glutamine + 13 glycine + 619 H+ + 16 histidine + 9 isoleucine + 64 leucine + 60 lysine + 7 methionine + 35 phenylalanine + 608 Pi + 24 proline + 28 serine + 29 threonine + 2 tryptophan + 19 tyrosine + 43 valine | lysosome | - | V3C99_001590 or V3C99_003520 or V3C99_015869 | -
MAR05260 | antichymotrypsin + 422 ATP + 844 H2O => 422 ADP + 34 alanine + 16 arginine + 19 asparagine + 25 aspartate + 3 cysteine + 29 glutamate + 17 glutamine + 16 glycine + 434 H+ + 9 histidine + 20 isoleucine + 59 leucine + 26 lysine + 14 methionine + 25 phenylalanine + 422 Pi + 16 proline + 30 serine + 29 threonine + 3 tryptophan + 9 tyrosine + 24 valine | cytosol | - | - | -
MAR05261 | antichymotrypsin + 422 ATP + 844 H2O => 422 ADP + 34 alanine + 16 arginine + 19 asparagine + 25 aspartate + 3 cysteine + 29 glutamate + 17 glutamine + 16 glycine + 434 H+ + 9 histidine + 20 isoleucine + 59 leucine + 26 lysine + 14 methionine + 25 phenylalanine + 422 Pi + 16 proline + 30 serine + 29 threonine + 3 tryptophan + 9 tyrosine + 24 valine | lysosome | - | V3C99_001590 or V3C99_003520 or V3C99_015869 | -
MAR05262 | antitrypsin + 417 ATP + 834 H2O => 417 ADP + 26 alanine + 7 arginine + 19 asparagine + 24 aspartate + 3 cysteine + 32 glutamate + 18 glutamine + 24 glycine + 432 H+ + 13 histidine + 20 isoleucine + 51 leucine + 34 lysine + 10 methionine + 27 phenylalanine + 417 Pi + 19 proline + 25 serine + 30 threonine + 3 tryptophan + 6 tyrosine + 27 valine | cytosol | - | - | -
MAR05263 | antitrypsin + 417 ATP + 834 H2O => 417 ADP + 26 alanine + 7 arginine + 19 asparagine + 24 aspartate + 3 cysteine + 32 glutamate + 18 glutamine + 24 glycine + 432 H+ + 13 histidine + 20 isoleucine + 51 leucine + 34 lysine + 10 methionine + 27 phenylalanine + 417 Pi + 19 proline + 25 serine + 30 threonine + 3 tryptophan + 6 tyrosine + 27 valine | lysosome | - | V3C99_001590 or V3C99_003520 or V3C99_015869 | -
MAR05264 | apoB100 + 4560 ATP + 9120 H2O => 4560 ADP + 275 alanine + 150 arginine + 247 asparagine + 233 aspartate + 25 cysteine + 298 glutamate + 230 glutamine + 207 glycine + 4584 H+ + 115 histidine + 285 isoleucine + 533 leucine + 357 lysine + 79 methionine + 224 phenylalanine + 4560 Pi + 171 proline + 392 serine + 300 threonine + 37 tryptophan + 151 tyrosine + 252 valine | cytosol | - | - | -
MAR05265 | apoB100 + 4560 ATP + 9120 H2O => 4560 ADP + 275 alanine + 150 arginine + 247 asparagine + 233 aspartate + 25 cysteine + 298 glutamate + 230 glutamine + 207 glycine + 4584 H+ + 115 histidine + 285 isoleucine + 533 leucine + 357 lysine + 79 methionine + 224 phenylalanine + 4560 Pi + 171 proline + 392 serine + 300 threonine + 37 tryptophan + 151 tyrosine + 252 valine | lysosome | - | V3C99_001590 or V3C99_003520 or V3C99_015869 | -
MAR05266 | apo-[ACP] + 123 ATP + 246 H2O => 123 ADP + 11 alanine + 9 arginine + asparagine + 8 aspartate + 2 cysteine + 5 glutamate + 7 glutamine + 6 glycine + 123 H+ + histidine + 4 isoleucine + 20 leucine + 4 lysine + 5 methionine + 3 phenylalanine + 123 Pi + 9 proline + 8 serine + 6 threonine + 4 tyrosine + 11 valine | cytosol | - | - | -
MAR05267 | 86 ATP + 172 H2O + mitoApo-[ACP] => 86 ADP + 3 alanine + arginine + asparagine + 13 aspartate + cysteine + 9 glutamate + 3 glutamine + 3 glycine + 100 H+ + histidine + 8 isoleucine + 10 leucine + 7 lysine + 5 methionine + 3 phenylalanine + 86 Pi + 5 proline + 3 serine + threonine + 4 tyrosine + 6 valine | mitochondria | - | - | -
MAR05268 | apoC1 + 82 ATP + 164 H2O => 82 ADP + 5 alanine + 4 arginine + asparagine + 4 aspartate + 8 glutamate + 3 glutamine + 3 glycine + 81 H+ + 4 isoleucine + 12 leucine + 9 lysine + 2 methionine + 4 phenylalanine + 82 Pi + 4 proline + 9 serine + 3 threonine + tryptophan + 7 valine | cytosol | - | - | -
MAR05269 | apoC2 + 100 ATP + 200 H2O => 100 ADP + 7 alanine + 2 arginine + asparagine + 4 aspartate + 8 glutamate + 8 glutamine + 5 glycine + 104 H+ + isoleucine + 15 leucine + 6 lysine + 3 methionine + 4 phenylalanine + 100 Pi + 5 proline + 9 serine + 10 threonine + tryptophan + 5 tyrosine + 7 valine | cytosol | - | - | -
MAR05270 | apoC3 + 98 ATP + 196 H2O => 98 ADP + 15 alanine + 4 arginine + 7 aspartate + 5 glutamate + 6 glutamine + 3 glycine + 100 H+ + histidine + 11 leucine + 6 lysine + 3 methionine + 4 phenylalanine + 98 Pi + 3 proline + 12 serine + 5 threonine + 3 tryptophan + 2 tyrosine + 9 valine | cytosol | - | - | -
MAR05271 | 2673 ATP + fibrinogen + 5346 H2O => 2673 ADP + 134 alanine + 134 arginine + 138 asparagine + 176 aspartate + 48 cysteine + 186 glutamate + 110 glutamine + 262 glycine + 2747 H+ + 62 histidine + 104 isoleucine + 166 leucine + 154 lysine + 48 methionine + 98 phenylalanine + 2673 Pi + 114 proline + 278 serine + 182 threonine + 60 tryptophan + 98 tyrosine + 122 valine | cytosol | - | - | -
MAR05272 | 2673 ATP + fibrinogen + 5346 H2O => 2673 ADP + 134 alanine + 134 arginine + 138 asparagine + 176 aspartate + 48 cysteine + 186 glutamate + 110 glutamine + 262 glycine + 2747 H+ + 62 histidine + 104 isoleucine + 166 leucine + 154 lysine + 48 methionine + 98 phenylalanine + 2673 Pi + 114 proline + 278 serine + 182 threonine + 60 tryptophan + 98 tyrosine + 122 valine | lysosome | - | V3C99_001590 or V3C99_003520 or V3C99_015869 | -
MAR05273 | 405 ATP + 810 H2O + haptoglobin => 405 ADP + 30 alanine + 9 arginine + 21 asparagine + 25 aspartate + 12 cysteine + 25 glutamate + 17 glutamine + 31 glycine + 411 H+ + 13 histidine + 18 isoleucine + 31 leucine + 35 lysine + 5 methionine + 8 phenylalanine + 405 Pi + 21 proline + 18 serine + 22 threonine + 8 tryptophan + 21 tyrosine + 36 valine | cytosol | - | - | -
MAR05274 | 405 ATP + 810 H2O + haptoglobin => 405 ADP + 30 alanine + 9 arginine + 21 asparagine + 25 aspartate + 12 cysteine + 25 glutamate + 17 glutamine + 31 glycine + 411 H+ + 13 histidine + 18 isoleucine + 31 leucine + 35 lysine + 5 methionine + 8 phenylalanine + 405 Pi + 21 proline + 18 serine + 22 threonine + 8 tryptophan + 21 tyrosine + 36 valine | lysosome | - | V3C99_001590 or V3C99_003520 or V3C99_015869 | -
MAR05275 | 809 ATP + 1618 H2O + plasminogen => 809 ADP + 37 alanine + 42 arginine + 40 asparagine + 36 aspartate + 48 cysteine + 56 glutamate + 31 glutamine + 62 glycine + 810 H+ + 24 histidine + 22 isoleucine + 48 leucine + 49 lysine + 11 methionine + 21 phenylalanine + 809 Pi + 69 proline + 56 serine + 61 threonine + 19 tryptophan + 30 tyrosine + 48 valine | cytosol | - | - | -
MAR05276 | 809 ATP + 1618 H2O + plasminogen => 809 ADP + 37 alanine + 42 arginine + 40 asparagine + 36 aspartate + 48 cysteine + 56 glutamate + 31 glutamine + 62 glycine + 810 H+ + 24 histidine + 22 isoleucine + 48 leucine + 49 lysine + 11 methionine + 21 phenylalanine + 809 Pi + 69 proline + 56 serine + 61 threonine + 19 tryptophan + 30 tyrosine + 48 valine | lysosome | - | V3C99_001590 or V3C99_003520 or V3C99_015869 | -
MAR05277 | 621 ATP + 1242 H2O + prothrombin => 621 ADP + 42 alanine + 44 arginine + 25 asparagine + 35 aspartate + 26 cysteine + 51 glutamate + 26 glutamine + 49 glycine + 634 H+ + 13 histidine + 22 isoleucine + 51 leucine + 29 lysine + 9 methionine + 21 phenylalanine + 621 Pi + 33 proline + 38 serine + 36 threonine + 14 tryptophan + 21 tyrosine + 37 valine | cytosol | - | - | -
MAR05278 | 621 ATP + 1242 H2O + prothrombin => 621 ADP + 42 alanine + 44 arginine + 25 asparagine + 35 aspartate + 26 cysteine + 51 glutamate + 26 glutamine + 49 glycine + 634 H+ + 13 histidine + 22 isoleucine + 51 leucine + 29 lysine + 9 methionine + 21 phenylalanine + 621 Pi + 33 proline + 38 serine + 36 threonine + 14 tryptophan + 21 tyrosine + 37 valine | lysosome | - | V3C99_001590 or V3C99_003520 or V3C99_015869 | -
MAR05279 | [apotransferin] + 697 ATP + 1394 H2O => 697 ADP + 61 alanine + 27 arginine + 34 asparagine + 45 aspartate + 40 cysteine + 42 glutamate + 17 glutamine + 52 glycine + 699 H+ + 19 histidine + 15 isoleucine + 65 leucine + 58 lysine + 10 methionine + 28 phenylalanine + 697 Pi + 32 proline + 41 serine + 30 threonine + 8 tryptophan + 26 tyrosine + 48 valine | cytosol | - | - | -
MAR05280 | [apotransferin] + 697 ATP + 1394 H2O => 697 ADP + 61 alanine + 27 arginine + 34 asparagine + 45 aspartate + 40 cysteine + 42 glutamate + 17 glutamine + 52 glycine + 699 H+ + 19 histidine + 15 isoleucine + 65 leucine + 58 lysine + 10 methionine + 28 phenylalanine + 697 Pi + 32 proline + 41 serine + 30 threonine + 8 tryptophan + 26 tyrosine + 48 valine | lysosome | - | V3C99_001590 or V3C99_003520 or V3C99_015869 | -
MAR05281 | apoE + 316 ATP + 632 H2O => 316 ADP + 39 alanine + 34 arginine + asparagine + 11 aspartate + 2 cysteine + 40 glutamate + 32 glutamine + 18 glycine + 320 H+ + 2 histidine + 2 isoleucine + 41 leucine + 13 lysine + 8 methionine + 4 phenylalanine + 316 Pi + 8 proline + 14 serine + 12 threonine + 8 tryptophan + 4 tyrosine + 24 valine | cytosol | - | - | -
MAR05282 | apoE + 316 ATP + 632 H2O => 316 ADP + 39 alanine + 34 arginine + asparagine + 11 aspartate + 2 cysteine + 40 glutamate + 32 glutamine + 18 glycine + 320 H+ + 2 histidine + 2 isoleucine + 41 leucine + 13 lysine + 8 methionine + 4 phenylalanine + 316 Pi + 8 proline + 14 serine + 12 threonine + 8 tryptophan + 4 tyrosine + 24 valine | lysosome | - | V3C99_001590 or V3C99_003520 or V3C99_015869 | -
MAR05283 | apoA1 + 266 ATP + 532 H2O => 266 ADP + 23 alanine + 17 arginine + 5 asparagine + 16 aspartate + 30 glutamate + 19 glutamine + 11 glycine + 273 H+ + 6 histidine + 41 leucine + 22 lysine + 4 methionine + 8 phenylalanine + 266 Pi + 10 proline + 16 serine + 12 threonine + 5 tryptophan + 7 tyrosine + 15 valine | cytosol | - | - | -
MAR05284 | apoA1 + 266 ATP + 532 H2O => 266 ADP + 23 alanine + 17 arginine + 5 asparagine + 16 aspartate + 30 glutamate + 19 glutamine + 11 glycine + 273 H+ + 6 histidine + 41 leucine + 22 lysine + 4 methionine + 8 phenylalanine + 266 Pi + 10 proline + 16 serine + 12 threonine + 5 tryptophan + 7 tyrosine + 15 valine | lysosome | - | V3C99_001590 or V3C99_003520 or V3C99_015869 | -
MAR05285 | 284 ATP + 568 H2O + STAR => 284 ADP + 21 alanine + 20 arginine + 11 asparagine + 10 aspartate + 5 cysteine + 22 glutamate + 17 glutamine + 21 glycine + 277 H+ + 6 histidine + 10 isoleucine + 31 leucine + 19 lysine + 12 methionine + 6 phenylalanine + 284 Pi + 12 proline + 20 serine + 12 threonine + 5 tryptophan + 4 tyrosine + 21 valine | lysosome | - | V3C99_001590 or V3C99_003520 or V3C99_015869 | -
MAR05286 | 192 ATP + GM2A + 384 H2O => 192 ADP + 10 alanine + 4 arginine + 3 asparagine + 9 aspartate + 8 cysteine + 11 glutamate + 4 glutamine + 13 glycine + 197 H+ + 3 histidine + 12 isoleucine + 28 leucine + 11 lysine + 4 methionine + 5 phenylalanine + 192 Pi + 19 proline + 20 serine + 10 threonine + 3 tryptophan + 4 tyrosine + 12 valine | lysosome | - | V3C99_001590 or V3C99_003520 or V3C99_015869 | -
MAR05287 | apocytochrome-C + 324 ATP + 648 H2O => 324 ADP + 38 alanine + 23 arginine + 5 asparagine + 14 aspartate + 6 cysteine + 15 glutamate + 7 glutamine + 28 glycine + 316 H+ + 10 histidine + 6 isoleucine + 37 leucine + 14 lysine + 14 methionine + 10 phenylalanine + 324 Pi + 26 proline + 25 serine + 10 threonine + 3 tryptophan + 14 tyrosine + 20 valine | lysosome | - | V3C99_001590 or V3C99_003520 or V3C99_015869 | -
MAR05288 | 349 ATP + glycogenin + 698 H2O => 349 ADP + 22 alanine + 12 arginine + 12 asparagine + 26 aspartate + 6 cysteine + 15 glutamate + 14 glutamine + 18 glycine + 360 H+ + 9 histidine + 12 isoleucine + 39 leucine + 18 lysine + 8 methionine + 20 phenylalanine + 349 Pi + 15 proline + 31 serine + 25 threonine + 7 tryptophan + 13 tyrosine + 28 valine | cytosol | 4.2.1.134 | V3C99_017723 | 10395894, 10721716, 15489334, 8602861, 8661012
MAR05290 | apoB48 + 4562 ATP + 9124 H2O => 4562 ADP + 276 alanine + 150 arginine + 245 asparagine + 234 aspartate + 24 cysteine + 297 glutamate + 231 glutamine + 207 glycine + 4587 H+ + 114 histidine + 287 isoleucine + 536 leucine + 356 lysine + 79 methionine + 224 phenylalanine + 4562 Pi + 171 proline + 393 serine + 299 threonine + 37 tryptophan + 153 tyrosine + 250 valine | lysosome | - | V3C99_001590 or V3C99_003520 or V3C99_015869 | -
MAR05291 | 474 ATP + 948 H2O + LPL => 474 ADP + 34 alanine + 22 arginine + 20 asparagine + 22 aspartate + 10 cysteine + 31 glutamate + 13 glutamine + 32 glycine + 470 H+ + 16 histidine + 25 isoleucine + 38 leucine + 35 lysine + 7 methionine + 21 phenylalanine + 474 Pi + 20 proline + 43 serine + 25 threonine + 9 tryptophan + 17 tyrosine + 35 valine | lysosome | - | - | -
MAR09817 | 104 ATP + 208 H2O + thioredoxin => 104 ADP + 8 alanine + 3 asparagine + 7 aspartate + 5 cysteine + 10 glutamate + 5 glutamine + 5 glycine + 109 H+ + histidine + 4 isoleucine + 6 leucine + 12 lysine + 3 methionine + 9 phenylalanine + 104 Pi + 3 proline + 7 serine + 4 threonine + tryptophan + tyrosine + 11 valine | cytosol | - | - | -
MAR09818 | 165 ATP + 330 H2O + mitothioredoxin => 165 ADP + 11 alanine + 9 arginine + 4 asparagine + 12 aspartate + 3 cysteine + 6 glutamate + 10 glutamine + 10 glycine + 163 H+ + 3 histidine + 9 isoleucine + 15 leucine + 11 lysine + 4 methionine + 6 phenylalanine + 165 Pi + 12 proline + 8 serine + 12 threonine + 2 tryptophan + 2 tyrosine + 17 valine | cytosol | - | - | -